Organism: Dioscorea dumetorum
Source: MapMan bin assignment (PLAZA 5.0)

Genes assigned to this bin (1):
- DDU256G0334

MapMan bin: RNA processing > pre-mRNA splicing > U2-type-intron-specific major spliceosome > U4/U6 U5 small nuclear ribonucleoprotein particle (snRNP) > protein factor (SNU23)
Identifier: 16.2.1.5.2
Parent bin: RNA processing > pre-mRNA splicing > U2-type-intron-specific major spliceosome > U4/U6 U5 small nuclear ribonucleoprotein particle (snRNP)
